A KEGG organism pathway
Organism: Marinobacterium sp. LSUCC0821 (Prokaryotes > Bacteria > other Gammaproteobacteria > Marinobacterium)
Derived from the reference map by orthology, which does not show that the pathway is active here.
Only part of this genome's gene assignments is listed here.

[Reaction sequence 1]
Step 1: D-Ribulose 5-phosphate <=> D-Arabinose 5-phosphate. D-Arabinose 5-phosphate <=> D-Ribulose 5-phosphate (R01530, EC 5.3.1.13). Catalysed by arabinose-5-phosphate isomerase: HH196_01175.
Step 2: D-Arabinose 5-phosphate => 3-Deoxy-D-manno-octulosonate 8-phosphate. 3-Deoxy-D-manno-octulosonate 8-phosphate + Orthophosphate <=> Phosphoenolpyruvate + D-Arabinose 5-phosphate + H2O (R03254, EC 2.5.1.55). Catalysed by 2-dehydro-3-deoxyphosphooctonate aldolase (KDO 8-P synthase): kdsA (HH196_03600).
Step 3: 3-Deoxy-D-manno-octulosonate 8-phosphate => 3-Deoxy-D-manno-octulosonate. 3-Deoxy-D-manno-octulosonate 8-phosphate + H2O <=> 3-Deoxy-D-manno-octulosonate + Orthophosphate (R03350, EC 3.1.3.45). Catalysed by 3-deoxy-D-manno-octulosonate 8-phosphate phosphatase (KDO 8-P phosphatase): HH196_01170.
Step 4: 3-Deoxy-D-manno-octulosonate => CMP-3-deoxy-D-manno-octulosonate. CTP + 3-Deoxy-D-manno-octulosonate <=> Diphosphate + CMP-3-deoxy-D-manno-octulosonate (R03351, EC 2.7.7.38). Catalysed by 3-deoxy-manno-octulosonate cytidylyltransferase (CMP-KDO synthetase): kdsB (HH196_01560).

[Reaction sequence 2]
Step 1: D-Glucose 1-phosphate => dTDP-glucose. dTTP + D-Glucose 1-phosphate <=> Diphosphate + dTDP-glucose (R02328, EC 2.7.7.24). Catalysed by glucose-1-phosphate thymidylyltransferase: rfbA (HH196_11075).
Step 2: dTDP-glucose => dTDP-4-oxo-6-deoxy-D-glucose. dTDP-glucose <=> dTDP-4-oxo-6-deoxy-D-glucose + H2O (R06513, EC 4.2.1.46). Catalysed by dTDP-glucose 4,6-dehydratase: rfbB (HH196_11070).
Step 3: dTDP-4-oxo-6-deoxy-D-glucose <=> dTDP-4-dehydro-beta-L-rhamnose (R06514, EC 5.1.3.13). Catalysed by dTDP-4-dehydrorhamnose 3,5-epimerase: rfbC (HH196_11080).
Step 4: dTDP-4-dehydro-beta-L-rhamnose => dTDP-L-rhamnose. dTDP-L-rhamnose + NADP+ <=> dTDP-4-dehydro-beta-L-rhamnose + NADPH + H+ (R02777, EC 1.1.1.133). Catalysed by dTDP-4-dehydrorhamnose reductase: rfbD (HH196_07455), rfbD (HH196_11085).

[Reaction sequence 3]
Step 1: UDP-N-acetyl-alpha-D-glucosamine <=> UDP-N-acetyl-D-mannosamine (R00420, EC 5.1.3.14). Catalysed by UDP-N-acetylglucosamine 2-epimerase (non-hydrolysing): wecB (HH196_10795).
Step 2: UDP-N-acetyl-D-mannosamine => UDP-N-acetyl-D-mannosaminouronate. UDP-N-acetyl-D-mannosamine + 2 NAD+ + H2O <=> UDP-N-acetyl-D-mannosaminouronate + 2 NADH + 2 H+ (R03317, EC 1.1.1.336). Catalysed by UDP-N-acetyl-D-mannosaminuronic acid dehydrogenase: wecC (HH196_10800).

[Reaction sequence 4 (genes listed for only part of it)]
Step 1: D-Fructose 6-phosphate => D-Mannose 6-phosphate. Reaction R00772.
Step 2: D-Mannose 6-phosphate <=> D-Mannose 1-phosphate (R01818, EC 5.4.2.8). Catalysed by phosphomannomutase: HH196_03100; phosphomannomutase / phosphoglucomutase: HH196_08730.
Step 3: D-Mannose 1-phosphate <=> GDP-mannose. GTP + D-Mannose 1-phosphate <=> Diphosphate + GDP-mannose (R00885, EC 2.7.7.13). Catalysed by mannose-1-phosphate guanylyltransferase: HH196_03455.
Step 4: GDP-mannose => GDP-4-dehydro-6-deoxy-D-mannose. GDP-mannose <=> GDP-4-dehydro-6-deoxy-D-mannose + H2O (R00888, EC 4.2.1.47). Catalysed by GDPmannose 4,6-dehydratase: gmd (HH196_10845).
Step 5: GDP-4-dehydro-6-deoxy-D-mannose => GDP-4-amino-4,6-dideoxy-alpha-D-mannose. GDP-4-amino-4,6-dideoxy-alpha-D-mannose + 2-Oxoglutarate <=> GDP-4-dehydro-6-deoxy-D-mannose + L-Glutamate (R10460, EC 2.6.1.102). Catalysed by perosamine synthetase: HH196_10930.

[Reaction sequence 5 (genes listed for only part of it)]
Step 1: UDP-N-acetyl-alpha-D-glucosamine => UDP-N-acetyl-2-amino-2-deoxy-D-glucuronate. UDP-N-acetyl-alpha-D-glucosamine + 2 NAD+ + H2O <=> UDP-N-acetyl-2-amino-2-deoxy-D-glucuronate + 2 NADH + 2 H+ (R00421, EC 1.1.1.136). Catalysed by UDP-N-acetyl-D-glucosamine/UDP-N-acetyl-D-galactosamine dehydrogenase: tviB (HH196_09500).
Step 2: UDP-N-acetyl-2-amino-2-deoxy-D-glucuronate <=> UDP-N-acetyl-D-galactosaminuronic acid. Reaction R08706.
Step 3: From the substrate of step 1: UDP-N-acetyl-alpha-D-glucosamine => UDP-N-acetyl-D-galactosamine. Reaction R00418.
Step 4: UDP-N-acetyl-D-galactosamine => UDP-N-acetyl-D-galactosaminuronic acid. UDP-N-acetyl-D-galactosamine + 2 NAD+ + H2O <=> UDP-N-acetyl-D-galactosaminuronic acid + 2 NADH + 2 H+ (R06894, EC 1.1.1.-). Catalysed by UDP-N-acetyl-D-glucosamine/UDP-N-acetyl-D-galactosamine dehydrogenase: tviB.

[Further reactions]
  UDP-N-acetyl-alpha-D-glucosamine => UDP-2-acetamido-2,6-dideoxy-beta-L-arabino-hexos-4-ulose. UDP-N-acetyl-alpha-D-glucosamine <=> UDP-2-acetamido-2,6-dideoxy-beta-L-arabino-hexos-4-ulose + H2O (R09697, EC 4.2.1.115). Catalysed by UDP-N-acetylglucosamine 4,6-dehydratase: pseB (HH196_10805).
  UDP-N-acetyl-alpha-D-glucosamine => UDP-2-acetamido-4-dehydro-2,6-dideoxyglucose. UDP-N-acetyl-alpha-D-glucosamine <=> UDP-2-acetamido-4-dehydro-2,6-dideoxyglucose + H2O (R10266, EC 4.2.1.135). Catalysed by UDP-N-acetylglucosamine 4,6-dehydratase: HH196_10995.
  UDP-glucose => UDP-glucuronate. UDP-glucose + H2O + 2 NAD+ <=> UDP-glucuronate + 2 NADH + 2 H+ (R00286, EC 1.1.1.22). Catalysed by UDPglucose 6-dehydrogenase: HH196_03450.
  Sedoheptulose 7-phosphate <=> D-glycero-beta-D-manno-Heptose 7-phosphate (R05645, EC 5.3.1.28). Catalysed by D-sedoheptulose 7-phosphate isomerase: HH196_05900.
  Sedoheptulose 7-phosphate <=> D-glycero-alpha-D-manno-Heptose 7-phosphate (R09769, EC 5.3.1.28). Catalysed by D-sedoheptulose 7-phosphate isomerase: HH196_05900.
  D-Glucose 1-phosphate <=> UDP-glucose. UTP + D-Glucose 1-phosphate <=> Diphosphate + UDP-glucose (R00289, EC 2.7.7.9). Catalysed by UTP--glucose-1-phosphate uridylyltransferase: galU (HH196_06980).
  N-Acetyl-alpha-D-glucosamine 1-phosphate => UDP-N-acetyl-alpha-D-glucosamine. UTP + N-Acetyl-alpha-D-glucosamine 1-phosphate <=> Diphosphate + UDP-N-acetyl-alpha-D-glucosamine (R00416, EC 2.7.7.23). Catalysed by bifunctional UDP-N-acetylglucosamine pyrophosphorylase / glucosamine-1-phosphate N-acetyltransferase: glmU (HH196_09290).

This pathway is O-Antigen nucleotide sugar biosynthesis - Marinobacterium sp. LSUCC0821.
KEGG pathway marl00541
Class: Metabolism > Glycan biosynthesis and metabolism

[Modules complete in this genome]
  CMP-KDO biosynthesis, ribulose-5P => CMP-KDO (M00063)
  dTDP-L-Rha biosynthesis, Glc-1P => dTDP-L-Rha (M00793)
  UDP-ManNAcA biosynthesis, UDP-GlcNAc => UDP-ManNAcA (M01014)
